Coenzyme F0 biosynthesis in Dolichospermum compactum NIES-806

Class: Cofactor biosynthesis. Proteins placed by automatic annotation (unreviewed entries).

Member: 5-amino-6-(D-ribitylamino)uracil--L-tyrosine 4-hydroxyphenyl transferase (EC 2.5.1.147). Genes: cofH (NIES806_20470, A0A1Z4V331)
  5-amino-6-(D-ribitylamino)uracil + L-tyrosine + S-adenosyl-L-methionine = 5-amino-5-(4-hydroxybenzyl)-6-(D-ribitylimino)-5,6-dihydrouracil + 2-iminoacetate + 5'-deoxyadenosine + L-methionine + H(+) [RHEA:55200]
Member: 7,8-didemethyl-8-hydroxy-5-deazariboflavin synthase (EC 4.3.1.32). Genes: cofG (NIES806_14770, A0A1Z4V194)
  5-amino-5-(4-hydroxybenzyl)-6-(D-ribitylimino)-5,6-dihydrouracil + S-adenosyl-L-methionine = 7,8-didemethyl-8-hydroxy-5-deazariboflavin + 5'-deoxyadenosine + L-methionine + NH4(+) + H(+) [RHEA:55204]
